Path2Models BMID000000142642: Pyruvate metabolism
Organism: Methylocystis sp. (strain SC2)
37 reactions and 45 genes.
The model assigns no subsystems; reactions are grouped by the KEGG pathway of their KEGG reaction, so a group may be only a fragment of its pathway. Arrows are two-way because the pipeline did not curate directions.

- CoA + acetoacetyl-CoA(4-) ⇌ 2 acetyl-CoA(4-) in the intracellular. Acetyl-CoA:acetyl-CoA C-acetyltransferase (EC 2.3.1.16, 2.3.1.9), encoded by BN69_1000 or BN69_3068 or BN69_3358. KEGG R00238.
- dihydrolipoylprotein + acetyl-CoA(4-) ⇌ CoA + [Dihydrolipoyllysine-residue acetyltransferase] S-acetyldihydrolipoyllysine in the intracellular. acetyl-CoA:enzyme N6-(dihydrolipoyl)lysine S-acetyltransferase (EC 2.3.1.12), encoded by BN69_0322 or BN69_0996 or BN69_0323 or BN69_0324 or BN69_0961 or BN69_0997 or BN69_0998 or BN69_2982. KEGG R02569.
- H(+) + [Dihydrolipoyllysine-residue acetyltransferase] S-acetyldihydrolipoyllysine + Thiamine diphosphate ⇌ 2-Hydroxyethyl-ThPP + Enzyme N6-(lipoyl)lysine in the intracellular. R03270 (EC 1.2.4.1), encoded by BN69_0323 or BN69_0324 or BN69_0997 or BN69_0998 or BN69_0322 or BN69_0961 or BN69_0996 or BN69_2982. KEGG R03270.
- H(+) + H(+) + pyruvate + Thiamine diphosphate ⇌ CO(2) + 2-Hydroxyethyl-ThPP in the intracellular. pyruvate:thiamin diphosphate acetaldehydetransferase (decarboxylating) (EC 1.2.4.1, 2.2.1.6, 4.1.1.1), encoded by BN69_0323 or BN69_0324 or BN69_0997 or BN69_0998 or BN69_1936 or BN69_1937 or BN69_2732 or BN69_0322 or BN69_0961 or BN69_0996 or BN69_2982. KEGG R00014.
- CO(2) + ADP + phosphoenolpyruvate ⇌ ATP + oxaloacetate in the intracellular. ATP:oxaloacetate carboxy-lyase (transphosphorylating;phosphoenolpyruvate-forming) (EC 4.1.1.49), encoded by BN69_1008 or BN69_1172 or BN69_1789. KEGG R00341.
- H(+) + NADH(2-) + oxaloacetate ⇌ NAD(+) + (S)-malate in the intracellular. (S)-malate:NAD+ oxidoreductase (EC 1.1.1.299, 1.1.1.37, 1.1.1.38), encoded by BN69_1515. KEGG R00342.
- H2O + fumarate(2-) ⇌ (S)-malate in the intracellular. (S)-malate hydro-lyase (fumarate-forming) (EC 4.2.1.2), encoded by BN69_2209. KEGG R01082.
- CO(2) + pyruvate + NADPH ⇌ NADP(+) + (S)-malate in the intracellular. (S)-Malate:NADP+ oxidoreductase(oxaloacetate-decarboxylating) (EC 1.1.1.38, 1.1.1.39, 1.1.1.40, 4.1.1.3), encoded by BN69_2225. KEGG R00216.
- NAD(+) + (S)-malate ⇌ NADH(2-) + CO(2) + pyruvate in the intracellular. (S)-malate:NAD+ oxidoreductase (decarboxylating) (EC 1.1.1.38, 1.1.1.39, 1.1.1.40, 4.1.1.3), encoded by BN69_2225. KEGG R00214.
- H(+) + oxaloacetate + phosphate ⇌ CO(2) + H2O + phosphoenolpyruvate in the intracellular. phosphate:oxaloacetate carboxy-lyase (adding phosphate;phosphoenolpyruvate-forming) (EC 4.1.1.31), encoded by BN69_1172 or BN69_1789 or BN69_1008. KEGG R00345.
- H2O + pyruvate + Ubiquinone ⇌ CO(2) + acetate + Ubiquinol in the intracellular. pyruvate:ubiquinone oxidoreductase (EC 1.2.5.1), encoded by BN69_3472. KEGG R03145.
- acetyl phosphate(2-) + ADP ⇌ acetate + ATP in the intracellular. ATP:acetate phosphotransferase (EC 2.7.2.1, 2.7.2.15), encoded by BN69_0079. KEGG R00315.
- acetate + propionyl-CoA(4-) ⇌ acetyl-CoA(4-) + propionate in the intracellular. Acetyl-CoA:propanoate CoA-transferase (EC 2.8.3.1), encoded by BN69_2259. KEGG R00928.
- H2O + acetyl-CoA(4-) + 3-methyl-2-oxobutanoate ⇌ H(+) + CoA + (2S)-2-isopropylmalate(2-) in the intracellular. acetyl-CoA:3-methyl-2-oxobutanoate C-acetyltransferase (thioester-hydrolysing, carboxymethyl-forming) (EC 2.3.3.13, 4.1.3.12), encoded by BN69_0884 or BN69_2062. KEGG R01213.
- H2O + 2-oxoglutarate + acetyl-CoA(4-) ⇌ H(+) + (2R)-homocitrate + CoA in the intracellular. acetyl-CoA:2-oxoglutarate C-acetyltransferase (thioester-hydrolysing, carboxymethyl forming) (EC 2.3.3.14, 4.1.3.21), encoded by BN69_2668. KEGG R00271.
- CoA + acetyl phosphate(2-) ⇌ acetyl-CoA(4-) + phosphate in the intracellular. acetyl-CoA:phosphate acetyltransferase (EC 2.3.1.8), encoded by BN69_2903. KEGG R00230.
- H(+) + AMP + acetyl-CoA(4-) ⇌ CoA + acetyl AMP in the intracellular. acetyl adenylate:CoA acetyltransferase (EC 6.2.1.1), encoded by BN69_2196. KEGG R00236.
- H(+) + acetate + ATP ⇌ diphosphate(3-) + acetyl AMP in the intracellular. ATP:acetate adenylyltransferase (EC 6.2.1.1), encoded by BN69_2196. KEGG R00316.
- pyruvate + ATP + phosphate ⇌ H(+) + diphosphate(3-) + AMP + phosphoenolpyruvate in the intracellular. ATP:pyruvate,phosphate phosphotransferase (EC 2.7.9.1), encoded by BN69_1147. KEGG R00206.
- pyruvate + ATP ⇌ H(+) + ADP + phosphoenolpyruvate in the intracellular. ATP:pyruvate 2-O-phosphotransferase (EC 2.7.1.40), encoded by BN69_3565 or BN69_3514 or BN69_0981. KEGG R00200.
- H2O + pyruvate + ATP ⇌ 2 H(+) + AMP + phosphoenolpyruvate + phosphate in the intracellular. ATP:pyruvate,water phosphotransferase (EC 2.7.9.2), encoded by BN69_0981 or BN69_3565. KEGG R00199.
- pyruvate + ribonucleoside triphosphate ⇌ ribonucleoside diphosphate + phosphoenolpyruvate in the intracellular. NTP:pyruvate O2-phosphotransferase (EC 2.7.1.40), encoded by BN69_3565 or BN69_0981. KEGG R02320.
- H(+) + oxaloacetate + GTP ⇌ CO(2) + GDP(2-) + phosphoenolpyruvate in the intracellular. GTP:oxaloacetate carboxy-lyase (adding GTP;phosphoenolpyruvate-forming) (EC 4.1.1.32), encoded by BN69_1008 or BN69_1172 or BN69_1789. KEGG R00431.
- H(+) + CO(2) + reduced ferredoxin + acetyl-CoA(4-) ⇌ CoA + oxidized ferredoxin + pyruvate in the intracellular. pyruvate:ferredoxin 2-oxidoreductase (CoA-acetylating) (EC 1.2.7.-, 1.2.7.1), encoded by BN69_0322 or BN69_0323 or BN69_0324 or BN69_0961 or BN69_0996 or BN69_0997 or BN69_0998 or BN69_2982. KEGG R01196.
- 2 H(+) + pyruvate + 2 ferrocytochrome c ⇌ (S)-lactate + 2 ferricytochrome c in the intracellular. (S)-Lactate:ferricytochrome-c 2-oxidoreductase (EC 1.1.2.3), encoded by BN69_3433. KEGG R00196.
- H(+) + NADH(2-) + pyruvate ⇌ (S)-lactate + NAD(+) in the intracellular. (S)-Lactate:NAD+ oxidoreductase (EC 1.1.1.27), encoded by BN69_3433. KEGG R00703.
- pyruvate + (S)-malate ⇌ (S)-lactate + oxaloacetate in the intracellular. (S)-Lactate:oxaloacetate oxidoreductase (EC 1.1.99.7), encoded by BN69_3433. KEGG R01447.
- H(+) + CO(2) + phosphoenolpyruvate + IDP ⇌ ITP(3-) + oxaloacetate in the intracellular. ITP:oxaloacetate carboxy-lyase (adding ITP; phosphoenolpyruvate-forming) (EC 4.1.1.32, 4.1.1.49), encoded by BN69_1008 or BN69_1172 or BN69_1789. KEGG R00726.
- H(+) + oxaloacetate + NADPH ⇌ NADP(+) + (S)-malate in the intracellular. (S)-malate:NADP+ oxidoreductase (EC 1.1.1.299, 1.1.1.82), encoded by BN69_1515. KEGG R00343.
- H(+) + NADH(2-) + Enzyme N6-(lipoyl)lysine ⇌ dihydrolipoylprotein + NAD(+) in the intracellular. enzyme N6-(dihydrolipoyl)lysine:NAD+ oxidoreductase (EC 1.8.1.4), encoded by BN69_0961 or BN69_2982 or BN69_1991 or BN69_1992 or BN69_0322 or BN69_0323 or BN69_0324 or BN69_0996 or BN69_0997 or BN69_0998. KEGG R07618.
- CoA + pyruvate ⇌ acetyl-CoA(4-) + formate in the intracellular. Acetyl-CoA:formate C-acetyltransferase (EC 1.97.1.4, 2.3.1.54), encoded by BN69_0322 or BN69_0323 or BN69_0324 or BN69_0961 or BN69_0996 or BN69_0997 or BN69_0998 or BN69_2982. KEGG R00212.
- H(+) + malonyl-CoA(5-) + ADP + phosphate ⇌ acetyl-CoA(4-) + ATP + bicarbonate in the intracellular. Acetyl-CoA:carbon-dioxide ligase (ADP-forming) (EC 6.4.1.2), encoded by BN69_1041 or BN69_3112 or BN69_3274 or BN69_3275. KEGG R00742.
- CoA + acetate + ATP ⇌ acetyl-CoA(4-) + ADP + phosphate in the intracellular. Acetate:CoA ligase (ADP-forming) (EC 6.2.1.13), encoded by BN69_2196. KEGG R00229.
- acetyl phosphate(2-) + phosphate ⇌ diphosphate(3-) + acetate in the intracellular. diphosphate:acetate phosphotransferase (EC 2.7.2.12), encoded by BN69_0079. KEGG R00320.
- H2O + acetyl phosphate(2-) ⇌ H(+) + acetate + phosphate in the intracellular. Acetyl phosphate phosphohydrolase (EC 3.6.1.7), encoded by BN69_1110. KEGG R00317.
- methylglyoxal + glutathione ⇌ (R)-S-lactoylglutathionate(1-) in the intracellular. (R)-S-Lactoylglutathione methylglyoxal-lyase (isomerizing) (EC 4.4.1.5), encoded by BN69_2931. KEGG R02530.
- succinate(2-) + Ubiquinone ⇌ Ubiquinol + fumarate(2-) in the intracellular. Succinate:ubiquinone oxidoreductase (EC 1.3.5.1), encoded by BN69_3217 or BN69_3218 or BN69_3219 or BN69_3220. KEGG R02164.

Genes: BN69_0323, BN69_0324, BN69_0997, BN69_0998, BN69_1936, BN69_1937, BN69_2732, BN69_0322, BN69_0961, BN69_0996, BN69_2982, BN69_3565, BN69_3514, BN69_0981, BN69_1991, BN69_1992, BN69_1008, BN69_1172, BN69_1789, BN69_2209, BN69_1515, BN69_1000, BN69_3068, BN69_3358, BN69_0884, BN69_2062, BN69_2668, BN69_2903, BN69_0079, BN69_1147, BN69_2931, BN69_2225, BN69_3433, BN69_3472, BN69_2196, BN69_2259, BN69_1041, BN69_3112, BN69_3274, BN69_3275, BN69_1110, BN69_3217, BN69_3218, BN69_3219, BN69_3220